Glycosylphosphatidylinositol-anchor biosynthesis in Camelus dromedarius

Class: Glycolipid biosynthesis. Proteins placed by automatic annotation (unreviewed entries).

Member: phosphatidylinositol N-acetylglucosaminyltransferase (EC 2.4.1.198). Genes: Cadr_000003682 (A0A5N4C2Z0)
  a 1,2-diacyl-sn-glycero-3-phospho-(1D-myo-inositol) + UDP-N-acetyl-alpha-D-glucosamine = a 6-(N-acetyl-alpha-D-glucosaminyl)-1-(1,2-diacyl-sn-glycero-3-phospho)-1D-myo-inositol + UDP + H(+) [RHEA:14789]
Other members. Genes: Cadr_000027610 (A0A5N4CBD6), Cadr_000024379 (A0A5N4CNI6), Cadr_000024569 (A0A5N4CPY3), Cadr_000018513 (A0A5N4D1W4), Cadr_000019374 (A0A5N4D658), Cadr_000013470 (A0A5N4DDD4), Cadr_000014137 (A0A5N4DDK1), Cadr_000006124 (A0A5N4E4J5), Cadr_000015831 (A0A5N4E9L2), Cadr_000002417 (A0A5N4EFQ3), Cadr_000000648 (A0A5N4EKV6), Cadr_000001142 (A0A5N4EL35)
